Organism: Algoriphagus yeomjeoni. Proteins placed by automatic annotation (unreviewed entries).

Sub-pathway: UDP from UMP (UMPK route)
Step 1 of 1: UMP kinase (EC 2.7.4.22). Genes: pyrH (LV83_02065, A0A327PG04)
  UMP + ATP = UDP + ADP [RHEA:24400]

Sub-pathway: CTP from UDP
Step 2 of 2: CTP synthase (glutamine hydrolyzing) (EC 6.3.4.2). Genes: pyrG (LV83_02161, A0A327PG85)
  UTP + L-glutamine + ATP + H2O = CTP + L-glutamate + ADP + phosphate + 2 H(+) [RHEA:26426]
  L-glutamine + H2O = L-glutamate + NH4(+) [RHEA:15889]
  UTP + NH4(+) + ATP = CTP + ADP + phosphate + 2 H(+) [RHEA:16597]

Pathway: CTP biosynthesis via de novo pathway (pyrimidine metabolism) in Algoriphagus yeomjeoni.
